Tetrahydrofolate biosynthesis in Lucilia cuprina

Class: Cofactor biosynthesis. Proteins placed by automatic annotation (unreviewed entries).

Sub-pathway: 5,6,7,8-tetrahydrofolate from 7,8-dihydrofolate
Step 1 of 1: dihydrofolate reductase (EC 1.5.1.3). Genes: FF38_14243 (A0A0L0BPJ8)
  (6S)-5,6,7,8-tetrahydrofolate + NADP(+) = 7,8-dihydrofolate + NADPH + H(+) [RHEA:15009]
